Riboflavin biosynthesis in Corynebacterium hylobatis

Class: Cofactor biosynthesis. Proteins placed by automatic annotation (unreviewed entries).

Sub-pathway: 2-hydroxy-3-oxobutyl phosphate from D-ribulose 5-phosphate
Step 1 of 1: 3,4-dihydroxy-2-butanone-4-phosphate synthase (EC 4.1.99.12); GTP cyclohydrolase II (EC 3.5.4.25). Genes: ribBA (EAH68_07715, A0A3S0C1E6)
  D-ribulose 5-phosphate = (2S)-2-hydroxy-3-oxobutyl phosphate + formate + H(+) [RHEA:18457]
  GTP + 4 H2O = 2,5-diamino-6-hydroxy-4-(5-phosphoribosylamino)-pyrimidine + formate + 2 phosphate + 3 H(+) [RHEA:23704]

Sub-pathway: 5-amino-6-(D-ribitylamino)uracil from GTP
Step 2 of 4: diaminohydroxyphosphoribosylaminopyrimidine deaminase (EC 3.5.4.26); 5-amino-6-(5-phosphoribosylamino)uracil reductase (EC 1.1.1.193). Genes: ribD (EAH68_07725, A0A3R9ZJ15)
  2,5-diamino-6-hydroxy-4-(5-phosphoribosylamino)-pyrimidine + H2O + H(+) = 5-amino-6-(5-phospho-D-ribosylamino)uracil + NH4(+) [RHEA:21868]
  5-amino-6-(5-phospho-D-ribitylamino)uracil + NADP(+) = 5-amino-6-(5-phospho-D-ribosylamino)uracil + NADPH + H(+) [RHEA:17845]

Sub-pathway: riboflavin from 2-hydroxy-3-oxobutyl phosphate and 5-amino-6-(D-ribitylamino)uracil
Step 1 of 2: 6,7-dimethyl-8-ribityllumazine synthase (EC 2.5.1.78). Genes: ribH (EAH68_07710, A0A430HYB7)
  (2S)-2-hydroxy-3-oxobutyl phosphate + 5-amino-6-(D-ribitylamino)uracil = 6,7-dimethyl-8-(1-D-ribityl)lumazine + phosphate + 2 H2O + H(+) [RHEA:26152]
